Organism: Vespula pensylvanica. Proteins placed by automatic annotation (unreviewed entries).

Sub-pathway: isocitrate from oxaloacetate
Step 1 of 2: citrate synthase (unknown stereospecificity) (EC 2.3.3.16); citrate (Si)-synthase (EC 2.3.3.1). Genes: H0235_005427 (A0A834P960)
  oxaloacetate + acetyl-CoA + H2O = citrate + CoA + H(+) [RHEA:16845]
Step 2 of 2: aconitate hydratase (EC 4.2.1.3). Genes: H0235_005699 (A0A834UBI8)
  citrate = D-threo-isocitrate [RHEA:10336]

Sub-pathway: succinate from succinyl-CoA (ligase route)
Step 1 of 1: succinate--CoA ligase (ADP-forming) (EC 6.2.1.5); succinate--CoA ligase (GDP-forming) (EC 6.2.1.4). Genes: H0235_004122 (A0A834PD34), H0235_004123 (A0A834PD55), H0235_012359 (A0A834U478)
  succinate + ATP + CoA = succinyl-CoA + ADP + phosphate [RHEA:17661]
  GTP + succinate + CoA = succinyl-CoA + GDP + phosphate [RHEA:22120]
Step 1 of 1: succinate--CoA ligase (GDP-forming) (EC 6.2.1.4). Genes: H0235_009464 (A0A834NZC2)
  GTP + succinate + CoA = succinyl-CoA + GDP + phosphate [RHEA:22120]

Sub-pathway: fumarate from succinate (eukaryal route)
Step 1 of 1: succinate dehydrogenase (EC 1.3.5.1). Genes: H0235_017550 (A0A834JKC6), H0235_017551 (A0A834JP94), H0235_005454 (A0A834P517), H0235_005077 (A0A834UDI2)
  a quinone + succinate = fumarate + a quinol [RHEA:40523]

Not placed at a step:
Other members. Genes: H0235_002793 (A0A834UEI6)

Pathway: tricarboxylic acid cycle (carbohydrate metabolism) in Vespula pensylvanica.
